Lipoprotein biosynthesis (N-acyl transfer) in Sedimenticola selenatireducens

Class: Protein modification. Proteins placed by automatic annotation (unreviewed entries).

Member: apolipoprotein N-acyltransferase (EC 2.3.1.269). Genes: lnt (FHP88_12880, A0A558DUL4)
  N-terminal S-1,2-diacyl-sn-glyceryl-L-cysteinyl-[lipoprotein] + a glycerophospholipid = N-acyl-S-1,2-diacyl-sn-glyceryl-L-cysteinyl-[lipoprotein] + a 2-acyl-sn-glycero-3-phospholipid + H(+) [RHEA:48228]
